Sesquiterpenoid and triterpenoid biosynthesis - Streptomyces citrinus
KEGG pathway scit00909
Organism: Streptomyces citrinus (Prokaryotes > Bacteria > Actinomycetota > Streptomyces)
Projected from a reference pathway through KEGG orthologs, so not all of it need apply to this organism.
Only part of this genome's gene assignments is listed here.
Class: Metabolism > Metabolism of terpenoids and polyketides

Reactions:
Squalene <=> Diploptene (R07322, EC 5.4.99.17). Catalysed by squalene-hopene/tetraprenyl-beta-curcumene cyclase: shc (V2W30_34235).
Squalene => Diplopterol. Squalene + H2O <=> Diplopterol (R07323, EC 4.2.1.129). Catalysed by squalene-hopene/tetraprenyl-beta-curcumene cyclase: shc.
trans,trans-Farnesyl diphosphate => (1E,4S,5E,7R)-Germacra-1(10),5-dien-11-ol. trans,trans-Farnesyl diphosphate + H2O <=> (1E,4S,5E,7R)-Germacra-1(10),5-dien-11-ol + Diphosphate (R07647, EC 4.2.3.22). Catalysed by germacradienol/geosmin synthase: cyc2 (V2W30_30885).
(1E,4S,5E,7R)-Germacra-1(10),5-dien-11-ol => Geosmin. (1E,4S,5E,7R)-Germacra-1(10),5-dien-11-ol + H2O <=> Geosmin + Acetone (R09487, EC 4.1.99.16). Catalysed by germacradienol/geosmin synthase: cyc2.
trans,trans-Farnesyl diphosphate => (-)-Germacrene D. trans,trans-Farnesyl diphosphate <=> (-)-Germacrene D + Diphosphate (R07648, EC 4.2.3.75). Catalysed by germacradienol/geosmin synthase: cyc2.
